L-cysteine biosynthesis in Keratinibaculum paraultunense

Class: Amino-acid biosynthesis. Proteins placed by automatic annotation (unreviewed entries).

Sub-pathway: L-cysteine from L-serine
Step 1 of 2: serine O-acetyltransferase (EC 2.3.1.30). Genes: EDD65_103181 (A0A4R3KYF3)
  L-serine + acetyl-CoA = O-acetyl-L-serine + CoA [RHEA:24560]
Step 2 of 2: cysteine synthase (EC 2.5.1.47). Genes: EDD65_103180 (A0A4R3KZM4)
  O-acetyl-L-serine + hydrogen sulfide = L-cysteine + acetate [RHEA:14829]
